Organism: Lotus japonicus
Source: MapMan bin assignment (MapMan store resource 543)

Genes assigned to this bin (1):
- lotjagi2g1v0086200

MapMan bin: Redox homeostasis > singlet oxygen-induced signalling > protein lysine N-methyltransferase (SAFE1)
Identifier: 10.8.3
Parent bin: Redox homeostasis > singlet oxygen-induced signalling
